Glycolysis in Streptomyces cacaoi

Class: Carbohydrate degradation. Proteins placed by automatic annotation (unreviewed entries).

Sub-pathway: D-glyceraldehyde 3-phosphate and glycerone phosphate from D-glucose
Step 2 of 4: glucose-6-phosphate isomerase (EC 5.3.1.9). Genes: pgi2 (SCA03_43020, A0A4Y3R2D7)
  alpha-D-glucose 6-phosphate = beta-D-fructose 6-phosphate [RHEA:11816]
Step 3 of 4: diphosphate--fructose-6-phosphate 1-phosphotransferase (EC 2.7.1.90). Genes: pfkA1 (SCA03_48440, A0A4Y3R6B2)
  beta-D-fructose 6-phosphate + diphosphate = beta-D-fructose 1,6-bisphosphate + phosphate + H(+) [RHEA:13613]
Step 3 of 4: 6-phosphofructokinase (EC 2.7.1.11). Genes: pfkA2 (SCA03_61050, A0A4Y3R7K9)
  beta-D-fructose 6-phosphate + ATP = beta-D-fructose 1,6-bisphosphate + ADP + H(+) [RHEA:16109]
Step 4 of 4: fructose-bisphosphate aldolase (EC 4.1.2.13). Genes: fba (SCA03_44600, A0A4Y3R3N9)
  beta-D-fructose 1,6-bisphosphate = D-glyceraldehyde 3-phosphate + dihydroxyacetone phosphate [RHEA:14729]

Sub-pathway: D-glyceraldehyde 3-phosphate from glycerone phosphate
Step 1 of 1: triose-phosphate isomerase (EC 5.3.1.1). Genes: tpiA (SCA03_42990, A0A4Y3R4S2)
  D-glyceraldehyde 3-phosphate = dihydroxyacetone phosphate [RHEA:18585]

Sub-pathway: pyruvate from D-glyceraldehyde 3-phosphate
Step 2 of 5: phosphoglycerate kinase (EC 2.7.2.3). Genes: pgk (SCA03_42980, A0A4Y3R4E7)
  (2R)-3-phosphoglycerate + ATP = (2R)-3-phospho-glyceroyl phosphate + ADP [RHEA:14801]
Step 3 of 5: phosphoglycerate mutase (2,3-diphosphoglycerate-dependent) (EC 5.4.2.11); phosphoglycerate mutase (2,3-diphosphoglycerate-independent) (EC 5.4.2.12). Genes: gpmA (SCA03_52690, A0A4Y3R7H1)
  (2R)-2-phosphoglycerate = (2R)-3-phosphoglycerate [RHEA:15901]
Step 4 of 5: phosphopyruvate hydratase (EC 4.2.1.11). Genes: eno1 (SCA03_19080, A0A4Y3QXH0)
  (2R)-2-phosphoglycerate = phosphoenolpyruvate + H2O [RHEA:10164]
Step 5 of 5: pyruvate kinase (EC 2.7.1.40). Genes: SCA03_53580 (A0A4Y3R7V1), SCA03_61090 (A0A4Y3R9P1)
  pyruvate + ATP = phosphoenolpyruvate + ADP + H(+) [RHEA:18157]
